Nitrotoluene degradation - Rhodobacter xanthinilyticus
KEGG pathway rhp00633
Organism: Rhodobacter xanthinilyticus (Prokaryotes > Bacteria > Alphaproteobacteria > Rhodobacter)
The steps and any description are KEGG's general ones. This genome's genes are matched to them by orthology.
Class: Metabolism > Xenobiotics biodegradation and metabolism

Reactions
Trinitrotoluene => 4-Hydroxylamino-2,6-dinitrotoluene. Trinitrotoluene + 2 NADPH + 2 H+ <=> 4-Hydroxylamino-2,6-dinitrotoluene + 2 NADP+ + H2O (R08014, EC 1.-.-.-). Catalysed by N-ethylmaleimide reductase: LPB142_10245.
2,4-Diamino-6-nitrotoluene <=> 2,4-Diamino-6-hydroxylaminotoluene (R08034, EC 1.12.99.6). Catalysed by hydrogenase large subunit: LPB142_05700, LPB142_07620; hydrogenase small subunit: LPB142_05715, LPB142_07615; uptake hydrogenase small subunit: LPB142_07600; uptake hydrogenase large subunit: LPB142_07605.
Trinitrotoluene => 4-Hydroxylamino-2,6-dinitrotoluene. Trinitrotoluene + 2 NADH + 2 H+ <=> 4-Hydroxylamino-2,6-dinitrotoluene + 2 NAD+ + H2O (R08017, EC 1.-.-.-). Catalysed by N-ethylmaleimide reductase: LPB142_10245.
Trinitrotoluene => 2-Hydroxylamino-4,6-dinitrotoluene. Trinitrotoluene + 2 NADH + 2 H+ <=> 2-Hydroxylamino-4,6-dinitrotoluene + 2 NAD+ + H2O (R08042, EC 1.-.-.-). Catalysed by N-ethylmaleimide reductase: LPB142_10245.

Compounds on the reference map, across all species
4-Cresol; (S)-Methylmalonate semialdehyde; 2,4-Dinitrotoluene; 2,4-Diaminotoluene; Trinitrotoluene; 4-Hydroxylamino-2,6-dinitrotoluene; 2-Hydroxylamino-4,6-dinitrotoluene; 4-Amino-2,6-dinitrotoluene; 2-Amino-4,6-dinitrotoluene; 2,4-Diamino-6-nitrotoluene; 2,6-Diamino-4-nitrotoluene; 2-Amino-4-nitrotoluene; 2,4-Diamino-6-hydroxylaminotoluene; 2,4,6-Triaminotoluene; 2,4,6-Trihydroxytoluene; 2,4-Dihydroxylamino-6-nitrotoluene; 4-Amino-2-hydroxylamino-6-nitrotoluene; 4,4',6,6'-Tetranitro-2,2'-azoxytoluene; 2,4',6,6'-Tetranitro-2',4-azoxytoluene; 2,2',6,6'-Tetranitro-4,4'-azoxytoluene; 2-Amino-5-hydroxyl-4-hydroxylamino-6-nitrotoluene; 4-Acetamido-2-amino-6-nitrotoluene; 4-Methyl-5-nitrocatechol; 2-Hydroxy-5-methylquinone; 2,4,5-Trihydroxytoluene; cis,cis-2,4-Dihydroxy-5-methyl-6-oxo-2,4-hexadienoate; 4-Amino-2-nitrotoluene

Related pathways
Valine, leucine and isoleucine degradation
